Polypeptide chain elongation in Dolichospermum compactum NIES-806

Class: Protein biosynthesis. Proteins placed by automatic annotation (unreviewed entries).

Other members. Genes: efp (NIES806_13230, A0A1Z4V109)
